Organism: Panicum hallii var. hallii ("HAL2")

Inferred computationally, by protein orthology, from the curated rice pathway; names of forms and residue numbers follow that pathway's proteins.

Steps (the source gives no order):

1. Conversion of HPP to HGTA
Equation: HPP + O2 -> CO2 + HGTA
Compartment: cytosol
Enzyme or catalyst: GQ55_1G048800, 4-hydroxyphenylpyruvate dioxygenase activity (EC 1.13.11.27)
Where:
  HPP = 3-(4-hydroxyphenyl)pyruvate
  HGTA = homogentisate
Follows, from another pathway: Tyrosine aminotransferase
Leads on, in another pathway, to: Homogentisate 1,2-dioxygenase

2. Conversion of gamma-tocopherol to alpha-tocopherol
Equation: AdoMet + gamma-tocopherol -> AdoHcy + alpha-tocopherol
Compartment: chloroplast stroma
Where:
  AdoMet = S-adenosyl-L-methionine zwitterion
  AdoHcy = S-adenosyl-L-homocysteine zwitterion
  alpha-tocopherol = (R,R,R)-alpha-tocopherol

3. Conversion of delta-tocopherol to beta-tocopherol
Equation: delta-tocopherol + AdoMet -> beta-tocopherol + AdoHcy
Compartment: chloroplast stroma
Enzyme or catalyst: GQ55_1G354500, tocopherol C-methyltransferase activity (EC 2.1.1.95)

Participating genes (2): GQ55_1G048800, GQ55_1G354500

Pathway: Vitamin E biosynthesis
Plant Reactome R-PHH-1119287; GO: vitamin E biosynthetic process (GO:0010189)

Part of: Cofactor biosyntheses